A KEGG organism pathway
Organism: Prionailurus bengalensis (leopard cat) (Eukaryotes > Animals > Mammals > Carnivora)
The steps and any description are KEGG's general ones. This genome's genes are matched to them by orthology.

Genes:
  POLE (122470087): DNA polymerase epsilon catalytic subunit A isoform X1 [K02324; EC 2.7.7.7]
  POLE2 (122469056): DNA polymerase epsilon subunit 2 isoform X1 [K02325; EC 2.7.7.7]
  POLE3 (122474778): DNA polymerase epsilon subunit 3 [K02326; EC 2.7.7.7]
  POLD1 (122493821): DNA polymerase delta catalytic subunit [K02327; EC 2.7.7.7]
  POLD2 (122487625): DNA polymerase delta subunit 2 [K02328]
  POLB (122472992): DNA polymerase beta [K02330; EC 2.7.7.7, 4.2.99.-]
  POLG (122468236): DNA polymerase subunit gamma-1 isoform X1 [K02332; EC 2.7.7.7]
  POLG2 (122485784): DNA polymerase gamma 2 [K02333]
  POLD3 (122483344): DNA polymerase delta subunit 3 isoform X1 [K03504]
  POLD4 (122484048): DNA polymerase delta subunit 4 [K03505]
  POLE4 (122497069): DNA polymerase epsilon subunit 4 isoform X1 [K03506; EC 2.7.7.7]
  POLL (122493161): DNA polymerase lambda [K03512; EC 2.7.7.7, 4.2.99.-]
  MUTYH (122480421): adenine DNA glycosylase isoform X1 [K03575; EC 3.2.2.31]
  UNG (122470344): uracil-DNA glycosylase isoform X1 [K03648; EC 3.2.2.27]
  MPG (122471950): DNA-3-methyladenine glycosylase isoform X1 [K03652; EC 3.2.2.21]
  OGG1 (122487489): N-glycosylase/DNA lyase isoform X1 [K03660; EC 3.2.2.-, 4.2.99.18]
  FEN1 (122483867): flap endonuclease-1 [K04799; EC 3.1.-.-]
  PCNA (122496537): proliferating cell nuclear antigen [K04802]
  PARG (122492976): poly(ADP-ribose) glycohydrolase isoform X1 [K07759; EC 3.2.1.143]
  PNKP (122493837): bifunctional polynucleotide phosphatase/kinase isoform X1 [K08073; EC 3.1.3.32, 2.7.1.78]
  NEIL1 (122468407): endonuclease 8-like 1 isoform X1 [K10567; EC 3.2.2.-, 4.2.99.18]
  NEIL2 (122474376): endonuclease 8-like 2 isoform X1 [K10568; EC 3.2.2.-, 4.2.99.18]
  NEIL3 (122470394): endonuclease 8-like 3 [K10569; EC 3.2.2.-, 4.2.99.18]
  LIG1 (122494898): DNA ligase 1 isoform X1 [K10747; EC 6.5.1.1, 6.5.1.6, 6.5.1.7]
  RFC1 (122467008): replication factor C subunit 1 [K10754]
  RFC2 (122472033): replication factor C subunit 2/4 [K10755]
  RFC4 (122491630): replication factor C subunit 2/4 [K10755]
  RFC5 (122470279): replication factor C subunit 3/5 [K10756]
  RFC3 (122481317): replication factor C subunit 3/5 [K10756]
  APEX1 (122467672): DNA-(apurinic or apyrimidinic site) endonuclease isoform X1 [K10771; EC 3.1.11.2]
  NTHL1 (122471825): endonuclease III-like protein 1 isoform X1 [K10773; EC 3.2.2.-, 4.2.99.18]
  LIG3 (122485228): LOW QUALITY PROTEIN: DNA ligase 3 [K10776; EC 6.5.1.1]
  PARP2 (122467670): poly [ADP-ribose] polymerase 2 isoform X1 [K10798, K28005; EC 2.4.2.-, 2.4.2.30]
  PARP4 (122480318): protein mono-ADP-ribosyltransferase PARP4 [K10798; EC 2.4.2.-]
  PARP3 (122487288): protein mono-ADP-ribosyltransferase PARP3 isoform X1 [K10798; EC 2.4.2.-]
  122472414: single-strand selective monofunctional uracil DNA glycosylase [K10800; EC 3.2.2.-]
  SMUG1 (122473520): single-strand selective monofunctional uracil DNA glycosylase [K10800; EC 3.2.2.-]
  MBD4 (122487530): methyl-CpG-binding domain protein 4 [K10801; EC 3.2.2.-]
  122472356: LOW QUALITY PROTEIN: high mobility group protein B1-like [K10802]
  XRCC1 (122493946): DNA-repair protein XRCC1 [K10803]
  TDP1 (122469433): tyrosyl-DNA phosphodiesterase 1 [K10862; EC 3.1.4.-]
  APTX (122474586): aprataxin isoform X1 [K10863; EC 3.6.1.70, 3.6.1.71, 3.6.1.72]
  ADPRS (122480277): ADP-ribose glycohydrolase ARH3 [K11687; EC 3.2.1.143]
  TDG (122472617): G/T mismatch-specific thymine DNA glycosylase [K20813; EC 3.2.2.29]
  PARP1 (122476353): poly [ADP-ribose] polymerase 1 isoform X1 [K24070; EC 2.4.2.30]

This pathway is Base excision repair - Prionailurus bengalensis (leopard cat).
KEGG pathway pbg03410
Class: Genetic Information Processing > Replication and repair

Base excision repair (BER) is the predominant DNA damage repair pathway for the processing of small base lesions, derived from oxidation and alkylation damages. BER is normally defined as DNA repair initiated by lesion-specific DNA glycosylases and completed by either of the two sub-pathways: short-patch BER where only one nucleotide is replaced and long-patch BER where 2-13 nucleotides are replaced. Each sub-pathway of BER relies on the formation of protein complexes that assemble at the site of the DNA lesion and facilitate repair in a coordinated fashion. This process of complex formation appears to provide an increase in specificity and efficiency to the BER pathway, thereby facilitating the maintenance of genome integrity by preventing the accumulation of highly toxic repair intermediates.
